EMBL GEMs Streptomyces griseoplanus NRRL B 3064: genome-scale metabolic model of Streptomyces griseoplanus NRRL B 3064
Built automatically with CarveMe from the RefSeq genome (Machado et al. 2018, PMID 30192979).

The model has 1740 reactions, 1212 metabolites and 1032 genes. Metabolites by compartment: cytosol 859, extracellular space 182, periplasm 171.
The model file names no subsystems; reactions are grouped by the subsystem or pathway that their identifiers have in BiGG, VMH, KEGG or MetaCyc, so a group may be only a fragment of its pathway.

Subsystems (reactions, genes):
- Exchange and demand reactions: 185, 0
- Transport, Inner Membrane: 124, 76
- Cofactor and Prosthetic Group Biosynthesis: 123, 124
- Nucleotide Salvage Pathway: 112, 72
- Cell Envelope Biosynthesis: 112, 55
- Glycerophospholipid metabolism: 108, 23
- Alternate Carbon Metabolism: 107, 112
- Transport: 89, 89
- Transport, Outer Membrane Porin: 55, 1
- Membrane Lipid Metabolism: 51, 30
- Arginine and proline metabolism: 39, 38
- Transport, extracellular: 38, 28
- Reactions with no subsystem: 25, 15
- Inorganic Ion Transport and Metabolism: 25, 17
- Purine and Pyrimidine Biosynthesis: 21, 31
- Glycolysis / Gluconeogenesis: 21, 39
- Oxidative Phosphorylation: 21, 42
- Valine, leucine, and isoleucine metabolism: 20, 19
- Tyrosine, Tryptophan, and Phenylalanine Metabolism: 19, 21
- Murein Recycling: 16, 18
- Histidine metabolism: 16, 16
- Methionine Metabolism: 15, 12
- Threonine and Lysine Metabolism: 14, 18
- Carbohydrates and related molecules: 12, 9
- Pyruvate metabolism: 12, 13
- Membrane Metabolism: 12, 2
- Vitamins and Cofactor Biosynthesis: 11, 10
- Folate Metabolism: 11, 9
- Citric Acid Cycle: 10, 16
- Cysteine Metabolism: 10, 17
- Nitrogen metabolism: 10, 10
- Glycine and Serine Metabolism: 10, 17
- Pentose phosphate pathway: 10, 12
- PHAs Metabolism: 8, 1
- Fatty Acid Metabolism: 8, 4
- Phosphate and sulfur: 8, 2
- Aromatic Compounds Degradation, B Ketoadipate pathway: 7, 6
- Alanine and Aspartate Metabolism: 7, 11
- Central Metabolism: 7, 13
- Anaplerotic Reactions: 7, 8
- Murein Biosynthesis: 7, 6
- Transport, Outer Membrane: 6, 1
- Tyrosine metabolism: 6, 8
- Lipids: 6, 5
- Redox Metabolism: 6, 11
- Sulfur metabolism: 6, 4
- Lysine metabolism: 6, 5
- Fatty acid activation: 6, 9
- Xylan Metabolism: 6, 3
- Nucleotides and nucleic acids: 5, 1
- Aromatic Compounds Degradation, Toluene Pathway: 5, 3
- 4 hydroxyphenylacetate catabolism: 5, 5
- Amino acids and related molecules: 5, 4
- Glucan Metabolism: 5, 3
- Amino Acid Metabolism: 4, 7
- Methylglyoxal Metabolism: 4, 9
- Polyprenyl Metabolism: 4, 1
- Valine, leucine and isoleucine degradation: 4, 2
- Galactose metabolism: 4, 3
- Glutamate metabolism: 4, 9
- Glycine, serine, alanine, and threonine metabolism: 4, 5
- Glyoxylate Metabolism: 4, 4
- Glycolysis: 3, 2
- Fatty Acid Degradation: 3, 8
- Riboflavin metabolism: 3, 4
- Propanoate metabolism: 3, 9
- Nucleotide Metabolism: 3, 4
- Glycine, serine and threonine metabolism: 3, 3
- Starch and sucrose metabolism: 3, 4
- Pyrimidine metabolism: 3, 3
- Fructose and mannose metabolism: 3, 4
- Membrane bioenergetics: 3, 4
- Putative Transporters: 3, 1
- Fatty acid synthesis: 3, 2
- Mannan Metabolism: 3, 1
- TCA cycle: 3, 5
- Pentose and glucuronate interconversions: 3, 3
- Nucleotides: 2, 3
- Purine synthesis: 2, 1
- Coenzymes and prosthetic groups: 2, 2
- Glycerolipid metabolism: 2, 5
- Alternate Carbon and Nitrogen source, Amines and Polyamines Metabolism: 2, 2
- Butanoate metabolism: 2, 4
- Other Amino Acid Metabolism: 2, 1
- Secondary transporters: 2, 0
- Glyoxylate and dicarboxylate metabolism: 2, 4
- Channel-type facilitator: 2, 2
- Laminarine Metabolism: 2, 2
- Sugar Metabolism: 2, 1
- NAD Metabolism: 2, 1
- Biomass and maintenance functions: 2, 4
- Gluconeogenesis: 2, 5
- Respiration: 2, 2
- Benzoate degradation: 1, 1
- Urea cycle and metabolism of amino groups: 1, 1
- Aminosugars metabolism: 1, 1
- Pyruvate Met: 1, 1
- IMP Biosynthesis: 1, 3
- Ubiquinone Biosynthesis: 1, 1
- Folate biosynthesis: 1, 1
- UTP/CTP de novo Synthesis: 1, 1
- Cellulose Metabolism: 1, 1
- Methane metabolism: 1, 2
- Iron uptake and metabolism: 1, 0
- Respiratory chain: 1, 2
- One carbon pool by folate: 1, 2
- Glutathione metabolism: 1, 1
- Terpenoid backbone biosynthesis: 1, 1
- Fatty acid elongation: 1, 2
- Inositol phosphate metabolism: 1, 2
- 1 2 Propanediol Catabolism: 1, 1
- Inositol Metabolism: 1, 1
- Purine metabolism: 1, 1
- Other: 1, 0
- Nitrite metabolism: 1, 1
- Photorespiration/Glyoxylate Degredation: 1, 1
- Aromatic Acid Breakdown: 1, 1
- CoA Biosynthesis: 1, 1
- Vitamin B6 metabolism: 1, 1
- Pyridoxine Metabolism: 1, 1
- Alternate Carbon source: 1, 0
- Cofactor Metabolism: 1, 1
- Alanine, aspartate and glutamate metabolism: 1, 1
- Cofactor and Prosthetic Group Metabolism: 1, 4
- Thiamine metabolism: 1, 1
- Tryptophan metabolism: 1, 2
- Aminosugar metabolism: 1, 1
- UREA CYCLE: 1, 3

Biomass reaction Biomass reaction: 0.000215957 10-Formyltetrahydrofolate + 0.497466 L-Alanine + 0.000215957 S-Adenosyl-L-methionine + 0.286451 L-Arginine + 0.233442 L-Asparagine + 0.233442 L-Aspartate + 52.4155 ATP + 0.00504062 Calcium + 0.00504062 Chloride + 0.000557809 Coenzyme A + 9.68419e-05 Co2+ + 0.129292 CTP + 0.000686609 Cu2+ + 0.0886878 L-Cysteine + 0.0253397 DATP + 0.0261638 DCTP + 0.0261638 DGTP + 0.0253397 DTTP + 0.000215957 Flavin adenine dinucleotide oxidized + 0.00650293 Fe2+ + 0.00756142 Fe3+ + 0.254849 L-Glutamine + 0.254849 L-Glutamate + 0.59329 Glycine + 0.208303 GTP + 47.0666 H2O + 0.0917461 L-Histidine + 0.281354 L-Isoleucine + 0.189029 Potassium + 0.436303 L-Leucine + 0.332324 L-Lysine + 0.148832 L-Methionine + 0.00840103 Magnesium + 0.000215957 5,10-Methylenetetrahydrofolate + 0.000669178 Mn2+ + 9.68419e-05 Menaquinol 8 + 0.00177318 Nicotinamide adenine dinucleotide + 0.000432883 Nicotinamide adenine dinucleotide phosphate + 0.179414 L-Phenylalanine + 0.214074 L-Proline + 0.000215957 Pyridoxal 5'-phosphate + 0.000215957 Riboflavin + 0.208977 L-Serine + 0.004201 Sulfate + 0.000215957 5,6,7,8-Tetrahydrofolate + 0.000215957 Thiamine diphosphate + 0.245675 L-Threonine + 0.0550478 L-Tryptophan + 0.133541 L-Tyrosine + 0.0968419 Undecaprenyl-diphospho-N-acetylmuramoyl-(N-acetylglucosamine)-L-ala-D-glu-meso-2,6-diaminopimeloyl-D-ala-D-ala + 0.139553 UTP + 0.409798 L-Valine + 0.000330231 Zinc => 52.2462 ADP + 52.2462 H+ + 52.242 Phosphate + 0.749462 Diphosphate